Pathway: Pyruvate metabolism - Campylobacter sputorum
KEGG pathway cspf00620
Organism: Campylobacter sputorum (Prokaryotes > Bacteria > Campylobacterota > Campylobacter)
Projected from a reference pathway through KEGG orthologs, so not all of it need apply to this organism.
Class: Metabolism > Carbohydrate metabolism

[Phosphate acetyltransferase-acetate kinase pathway, acetyl-CoA => acetate (module M00579, complete in this genome)]
(1) Acetyl-CoA <=> Acetyl phosphate. Acetyl-CoA + Orthophosphate <=> CoA + Acetyl phosphate (R00230, EC 2.3.1.8). Catalysed by phosphate acetyltransferase: pta (CSF_1205).
(2) Acetyl phosphate <=> Acetate. ATP + Acetate <=> ADP + Acetyl phosphate (R00315, EC 2.7.2.1). Catalysed by acetate kinase: ackA (CSF_1206).

[Further reactions]
Pyruvate <=> Acetyl-CoA. 2 Reduced ferredoxin + Acetyl-CoA + CO2 + 2 H+ <=> 2 Oxidized ferredoxin + Pyruvate + CoA (R01196, EC 1.2.7.1, 1.2.7.11). Catalysed by 2-oxoglutarate/2-oxoacid ferredoxin oxidoreductase subunit alpha: oorA (CSF_1117); 2-oxoglutarate/2-oxoacid ferredoxin oxidoreductase subunit beta: oorB (CSF_1116); pyruvate-ferredoxin/flavodoxin oxidoreductase: por (CSF_0418).
Pyruvate <=> Acetyl-CoA. Pyruvate + CoA + Oxidized flavodoxin <=> Acetyl-CoA + CO2 + Reduced flavodoxin (R10866, EC 1.2.8.1). Catalysed by pyruvate-ferredoxin/flavodoxin oxidoreductase: por.
(S)-Malate <=> Pyruvate + CO2. (S)-Malate + NADP+ <=> Pyruvate + CO2 + NADPH + H+ (R00216, EC 1.1.1.40). Catalysed by malate dehydrogenase (oxaloacetate-decarboxylating)(NADP+): mez (CSF_0551).
Phosphoenolpyruvate => Pyruvate. ATP + Pyruvate <=> ADP + Phosphoenolpyruvate (R00200, EC 2.7.1.40). Catalysed by pyruvate kinase: pykF (CSF_1407).
Pyruvate => Oxaloacetate. ATP + Pyruvate + HCO3- <=> ADP + Orthophosphate + Oxaloacetate (R00344, EC 6.4.1.1). Catalysed by pyruvate carboxylase subunit A: pycA (CSF_1247); pyruvate carboxylase subunit B: pycB (CSF_0784).
Acetyl-CoA => Malonyl-CoA. ATP + Acetyl-CoA + HCO3- <=> ADP + Orthophosphate + Malonyl-CoA (R00742, EC 6.4.1.2). Catalysed by acetyl-CoA carboxylase, biotin carboxylase subunit: accC (CSF_1301); acetyl-CoA carboxylase carboxyl transferase subunit alpha: accA (CSF_1351); acetyl-CoA carboxylase carboxyl transferase subunit beta: accD (CSF_0017); acetyl-CoA carboxylase biotin carboxyl carrier protein: accB (CSF_1302).
Acetyl-CoA => alpha-Isopropylmalate. alpha-Isopropylmalate + CoA <=> Acetyl-CoA + 3-Methyl-2-oxobutanoic acid + H2O (R01213, EC 2.3.3.13). Catalysed by 2-isopropylmalate synthase: leuA (CSF_1359).
(R)-Lactate => Pyruvate. (R)-Lactate + Acceptor <=> Pyruvate + Reduced acceptor (R00297, EC 1.1.99.6). Catalysed by D-lactate dehydrogenase: CSF_0478.
Oxaloacetate <=> Phosphoenolpyruvate. ATP + Oxaloacetate <=> ADP + Phosphoenolpyruvate + CO2 (R00341, EC 4.1.1.49). Catalysed by phosphoenolpyruvate carboxykinase (ATP): pckA (CSF_0783).
Phosphoenolpyruvate => Pyruvate. Nucleoside triphosphate + Pyruvate <=> NDP + Phosphoenolpyruvate (R02320, EC 2.7.1.40). Catalysed by pyruvate kinase: pykF.
(S)-Malate <=> Fumarate. (S)-Malate <=> Fumarate + H2O (R01082, EC 4.2.1.2). Catalysed by fumarate hydratase subunit alpha: CSF_0740; fumarate hydratase subunit beta: CSF_0741.
Fumarate => Succinate. Quinone + Succinate <=> Hydroquinone + Fumarate (R02164, EC 1.3.5.1). Catalysed by succinate dehydrogenase flavoprotein subunit: frdA (CSF_0572); succinate dehydrogenase iron-sulfur subunit: frdB (CSF_0573); succinate dehydrogenase subunit C: frdC (CSF_0571).
(S)-Malate <=> Oxaloacetate. (S)-Malate + FAD <=> Oxaloacetate + FADH2 (R01257, EC 1.1.5.4). Catalysed by malate dehydrogenase (quinone): mqo (CSF_1408).
(S)-Lactate <=> (R)-Lactate (R01450, EC 5.1.2.1). Catalysed by lactate racemase: CSF_0738.
Acetaldehyde <=> Acetate. Acetaldehyde + NAD+ + H2O <=> Acetate + NADH + H+ (R00710, EC 1.2.1.3). Catalysed by aldehyde dehydrogenase (NAD+): aldB (CSF_0503).
(R)-S-Lactoylglutathione => (R)-Lactate. (R)-S-Lactoylglutathione + H2O <=> Glutathione + (R)-Lactate (R01736, EC 3.1.2.6). Catalysed by hydroxyacylglutathione hydrolase: CSF_0823.

[Other genes on the map]
CSF_1355: fumarylacetoacetate (FAA) hydrolase family protein [K29029; EC 5.3.2.2]

[Compounds on the reference map, across all species]
Pyruvate; Acetyl-CoA; Acetate; Oxaloacetate; Succinate; Formate; Thiamin diphosphate; Phosphoenolpyruvate; Malonyl-CoA; Acetaldehyde; Fumarate; (S)-Malate; (S)-Lactate; Acetyl phosphate; (R)-Lactate; Acetoacetyl-CoA; (S)-Lactaldehyde; Ethanol; Methylglyoxal; (R)-Lactaldehyde; (R)-2-Hydroxybutane-1,2,4-tricarboxylate; (R)-2-Ethylmalate; alpha-Isopropylmalate; Acetylenedicarboxylate; (R)-S-Lactoylglutathione; 2-Hydroxyethylenedicarboxylate; 2-(alpha-Hydroxyethyl)thiamine diphosphate; Acetyl adenylate; 2-Propylmalate; Enzyme N6-(lipoyl)lysine; Enzyme N6-(dihydrolipoyl)lysine; [Dihydrolipoyllysine-residue acetyltransferase] S-acetyldihydrolipoyllysine

[Modules complete in this genome]
Phosphate acetyltransferase-acetate kinase pathway, acetyl-CoA => acetate (M00579)
Pyruvate oxidation, pyruvate => acetyl-CoA (M00307)

[Related pathways]
Glycolysis / Gluconeogenesis; Citrate cycle (TCA cycle); Fatty acid biosynthesis; Alanine, aspartate and glutamate metabolism; Glycine, serine and threonine metabolism; Valine, leucine and isoleucine biosynthesis; Lysine biosynthesis; Glyoxylate and dicarboxylate metabolism; Propanoate metabolism; Butanoate metabolism; Nicotinate and nicotinamide metabolism
